Xanthomonas campestris pv. raphani 756C

Carbohydrate-active enzymes of this genome, by CAZy family (locus or protein name [GenBank protein]).
Taxonomy ID: 990315
Lineage: cellular organisms; Bacteria; Pseudomonadati; Pseudomonadota; Gammaproteobacteria; Lysobacterales; Lysobacteraceae; Xanthomonas; Xanthomonas campestris; Xanthomonas campestris pv. raphani
Glycoside Hydrolases (GH) in 97 proteins; GlycosylTransferases (GT) in 52 proteins; Polysaccharide Lyases (PL) in 7 proteins; Carbohydrate Esterases (CE) in 9 proteins; Carbohydrate-Binding Modules (CBM) in 17 proteins

GH1
  XCR_0608 [AEL05527.1]
GH2
  XCR_3500 [AEL08361.1]
  XCR_3273 [AEL08136.1]
  XCR_4438 [AEL09294.1]
  XCR_1508 [AEL06407.1]
GH3
  XCR_3274 [AEL08137.1]
  XCR_1538 [AEL06437.1]
  XCR_0480 [AEL05400.1]
  XCR_4427 [AEL09283.1]
  XCR_1298 [AEL06198.1]
  XCR_1675 [AEL06573.1]
  XCR_2017 [AEL06905.1]
  XCR_1505 (fragment) [AEL06404.1]
GH5
  XCR_0036 [AEL04966.1]
  XCR_0034 [AEL04964.1]
  XCR_2021 [AEL06909.1]
  XCR_0033 [AEL04963.1]
GH5+CBM2
  XCR_3859 (EngXCA) [AEL08719.1]
GH5+CBM63
  XCR_3876 [AEL08736.1]
GH6
  XCR_3498 [AEL08359.1]
GH8
  XCR_0844 [AEL05761.1]
GH9
  XCR_2677 [AEL07550.1]
GH10
  XCR_4440 [AEL09296.1]
  XCR_4437 [AEL09293.1]
GH12
  XCR_3716 [AEL08576.1]
  XCR_3717 [AEL08577.1]
GH13
  XCR_4405 [AEL09261.1]
  XCR_0920 [AEL05837.1]
  XCR_4100 [AEL08958.1]
  XCR_3697 [AEL08557.1]
  XCR_4406 [AEL09262.1]
  XCR_2790 [AEL07660.1]
  XCR_2779 [AEL07649.1]
GH15
  XCR_0270 [AEL05199.1]
  XCR_3421 [AEL08283.1]
  XCR_1286 [AEL06186.1]
GH16
  XCR_1422 [AEL06321.1]
GH18
  XCR_3271 [AEL08134.1]
GH20
  XCR_3272 [AEL08135.1]
GH23
  XCR_2598 [AEL07472.1]
  XCR_3744 [AEL08604.1]
GH23+CBM50
  XCR_1184 [AEL06088.1]
  XCR_2892 [AEL07758.1]
GH28
  XCR_3799 [AEL08659.1]
  XCR_2537 (fragment) [AEL07411.1]
GH29
  XCR_1506 [AEL06405.1]
  XCR_3270 [AEL08133.1]
GH30
  XCR_1285 [AEL06185.1]
  XCR_1046 [AEL05963.1]
GH31
  XCR_1995 [AEL06884.1]
GH33
  XCR_3279 [AEL08142.1]
GH35
  XCR_3277 [AEL08140.1]
  XCR_1994 [AEL06883.1]
  XCR_2704 [AEL07577.1]
GH37
  XCR_3871 [AEL08731.1]
GH39
  XCR_0294 [AEL05223.1]
GH43
  XCR_4445 [AEL09301.1]
GH43+CBM91
  XCR_4426 [AEL09282.1]
  XCR_4390 [AEL09246.1]
  XCR_0187 [AEL05117.1]
  XCR_1409 [AEL06308.1]
GH51
  XCR_1427 [AEL06326.1]
GH53
  XCR_3928 [AEL08787.1]
  XCR_1509 [AEL06408.1]
GH67
  XCR_4423 [AEL09279.1]
GH73
  XCR_2223 (FlgJ) [AEL07108.1]
GH74
  XCR_1992 [AEL06881.1]
GH77
  XCR_4101 (MalQ) [AEL08959.1]
GH84
  XCR_2312 [AEL07198.1]
GH92
  XCR_4571 [AEL09422.1]
  XCR_3276 [AEL08139.1]
  XCR_3677 [AEL08537.1]
  XCR_1289 [AEL06189.1]
GH94
  XCR_0171 [AEL05101.1]
GH95
  XCR_1996 [AEL06885.1]
GH97
  XCR_3501 [AEL08362.1]
  XCR_2782 [AEL07652.1]
GH103
  XCR_3798 (MltB) [AEL08658.1]
  XCR_4493 [AEL09344.1]
GH113
  XCR_0837 [AEL05754.1]
GH125
  XCR_3275 [AEL08138.1]
GH144
  XCR_2475 [AEL07350.1]
GH146
  XCR_2693 [AEL07566.1]
GH158
  XCR_0910 [AEL05827.1]
GH186
  XCR_4479 [AEL09335.1]
GHnc
  XCR_1494 (Hpa2) [AEL06393.1]
  XCR_2810 [AEL07680.1]
  XCR_0722 [AEL05640.1]
  XCR_1222 [AEL06124.1]
  XCR_3797 [AEL08657.1]
GT1
  XCR_2748 [AEL07619.1]
  XCR_0421 [AEL05347.1]
GT2
  XCR_2750 [AEL07621.1]
  XCR_0263 [AEL05192.1]
  XCR_3240 [AEL08104.1]
  XCR_0764 [AEL05681.1]
  XCR_0561 [AEL05482.1]
  XCR_0833 [AEL05750.1]
  XCR_0835 [AEL05752.1]
  XCR_0642 [AEL05561.1]
  XCR_3851 [AEL08711.1]
  XCR_0842 [AEL05759.1]
  XCR_1210 (fragment) [AEL06112.1]
  XCR_1909 [AEL06802.1]
  XCR_0435 (fragment) [AEL05360.1]
GT2+GT2
  XCR_2196 [AEL07081.1]
GT2+GTnc
  XCR_3304 [AEL08167.1]
GT4
  XCR_3674 [AEL08534.1]
  XCR_0752 [AEL05669.1]
  XCR_2761 (GumH) [AEL07632.1]
  XCR_1155 [AEL06067.1]
  XCR_0610 [AEL05529.1]
  XCR_0756 [AEL05673.1]
  XCR_1915 [AEL06808.1]
  XCR_1916 [AEL06809.1]
GT5
  XCR_4104 [AEL08962.1]
GT9
  XCR_1192 [AEL06095.1]
GT19
  XCR_1627 (LpxB) [AEL06526.1]
GT20
  XCR_3422 (OtsA) [AEL08284.1]
  XCR_3360 [AEL08221.1]
GT25
  XCR_4328 [AEL09184.1]
GT26
  XCR_2756 (fragment) [AEL07627.1]
GT28
  XCR_0891 (MurG) [AEL05808.1]
GT30
  XCR_3670 [AEL08530.1]
GT32
  XCR_2672 [AEL07545.1]
  XCR_4410 [AEL09266.1]
GT41
  XCR_1056 [AEL05973.1]
GT51
  XCR_1246 (PbpC) [AEL06146.1]
  XCR_3303 (MrcB) [AEL08166.1]
  XCR_3241 (MtgA) [AEL08105.1]
  XCR_3573 [AEL08434.1]
GT70
  XCR_2758 (GumK) [AEL07629.1]
GT84+GH189+GH94
  XCR_2345 [AEL07230.1]
GT94
  XCR_2760 (GumI) [AEL07631.1]
GT119
  XCR_0890 (FtsW) [AEL05807.1]
  XCR_3802 (MrdB) [AEL08662.1]
GT121
  XCR_0562 [AEL05481.1]
  XCR_3673 [AEL08533.1]
GTnc
  XCR_1878 [AEL06771.1]
  XCR_0827 [AEL05744.1]
  XCR_3730 [AEL08590.1]
PL1
  XCR_3187 [AEL08051.1]
  XCR_0794 [AEL05711.1]
  XCR_0795 [AEL05712.1]
  XCR_0796 [AEL05713.1]
PL3
  XCR_1471 [AEL06370.1]
PL4
  XCR_3715 [AEL08575.1]
PL10
  XCR_0142 (PelA) [AEL05072.1]
CE4
  XCR_4228 [AEL09085.1]
CE8
  XCR_0141 [AEL05071.1]
  XCR_2535 [AEL07409.1]
CE9
  XCR_3750 (NagA) [AEL08610.1]
CE11
  XCR_0899 (LpxC) [AEL05816.1]
CE12
  XCR_4398 [AEL09254.1]
  XCR_4384 [AEL09240.1]
CE20
  XCR_1993 [AEL06882.1]
  XCR_4424 [AEL09280.1]
CBM32
  XCR_2471 [AEL07346.1]
CBM48+GH13
  XCR_4098 (GlgX) [AEL08956.1]
  XCR_4102 (TreZ) [AEL08960.1]
  XCR_3456 (GlgX) [AEL08318.1]
  XCR_4103 (GlgB) [AEL08961.1]
  XCR_4404 (GlgB) [AEL09260.1]
CBM50
  XCR_0514 [AEL05434.1]
  XCR_0555 [AEL05475.1]
  XCR_1945 [AEL06838.1]